Riboflavin biosynthesis in Candidatus Palibaumannia cicadellinicola

Class: Cofactor biosynthesis. Proteins placed by automatic annotation (unreviewed entries).

Sub-pathway: 2-hydroxy-3-oxobutyl phosphate from D-ribulose 5-phosphate
Step 1 of 1: 3,4-dihydroxy-2-butanone-4-phosphate synthase (EC 4.1.99.12). Genes: ribB (AB162_567, A0A0K2BLS8)
  D-ribulose 5-phosphate = (2S)-2-hydroxy-3-oxobutyl phosphate + formate + H(+) [RHEA:18457]

Sub-pathway: 5-amino-6-(D-ribitylamino)uracil from GTP
Step 1 of 4: GTP cyclohydrolase II (EC 3.5.4.25). Genes: ribA (AB162_247, A0A0K2BLB6)
  GTP + 4 H2O = 2,5-diamino-6-hydroxy-4-(5-phosphoribosylamino)-pyrimidine + formate + 2 phosphate + 3 H(+) [RHEA:23704]
Step 2 of 4: diaminohydroxyphosphoribosylaminopyrimidine deaminase (EC 3.5.4.26); 5-amino-6-(5-phosphoribosylamino)uracil reductase (EC 1.1.1.193). Genes: ribD (AB162_546, A0A0K2BLC5)
  2,5-diamino-6-hydroxy-4-(5-phosphoribosylamino)-pyrimidine + H2O + H(+) = 5-amino-6-(5-phospho-D-ribosylamino)uracil + NH4(+) [RHEA:21868]
  5-amino-6-(5-phospho-D-ribitylamino)uracil + NADP(+) = 5-amino-6-(5-phospho-D-ribosylamino)uracil + NADPH + H(+) [RHEA:17845]

Sub-pathway: riboflavin from 2-hydroxy-3-oxobutyl phosphate and 5-amino-6-(D-ribitylamino)uracil
Step 1 of 2: 6,7-dimethyl-8-ribityllumazine synthase (EC 2.5.1.78). Genes: ribE (AB162_547, A0A0K2BL65)
  (2S)-2-hydroxy-3-oxobutyl phosphate + 5-amino-6-(D-ribitylamino)uracil = 6,7-dimethyl-8-(1-D-ribityl)lumazine + phosphate + 2 H2O + H(+) [RHEA:26152]
